# Protein biosynthesis > translation initiation

Organism: Hordeum vulgare
Source: MapMan bin assignment (PLAZA 5.0)

Protein biosynthesis > translation initiation > Pre-Initiation Complex (PIC) module (43):
- Horvu_MOREX_5H01G587500
- Horvu_MOREX_5H01G421800
- Horvu_MOREX_4H01G303700
- Horvu_MOREX_3H01G465500
- Horvu_MOREX_3H01G040200
- Horvu_MOREX_2H01G038400
- Horvu_MOREX_2H01G115100
- Horvu_MOREX_5H01G546600
- Horvu_MOREX_6H01G445700
- Horvu_MOREX_7H01G476600
- Horvu_MOREX_3H01G200600
- Horvu_MOREX_2H01G513400
- Horvu_MOREX_6H01G567600
- Horvu_MOREX_2H01G092400
- Horvu_MOREX_7H01G074400
- Horvu_MOREX_4H01G236300
- Horvu_MOREX_5H01G123700
- Horvu_MOREX_5H01G211700
- Horvu_MOREX_5H01G040200
- Horvu_MOREX_4H01G091200
- Horvu_MOREX_6H01G135300
- Horvu_MOREX_4H01G218000
- Horvu_MOREX_6H01G543700
- Horvu_MOREX_6H01G075000
- Horvu_MOREX_6H01G144500
- Horvu_MOREX_5H01G368500
- Horvu_MOREX_6H01G095900
- Horvu_MOREX_5H01G627800
- Horvu_MOREX_2H01G661500
- Horvu_MOREX_1H01G574100
- Horvu_MOREX_4H01G054100
- Horvu_MOREX_2H01G300600
- Horvu_MOREX_1H01G493100
- Horvu_MOREX_7H01G474700
- Horvu_MOREX_4H01G450000
- Horvu_MOREX_1H01G425000
- Horvu_MOREX_6H01G526900
- Horvu_MOREX_2H01G408700
- Horvu_MOREX_4H01G271500
- Horvu_MOREX_3H01G472900
- Horvu_MOREX_5H01G114700
- Horvu_MOREX_4H01G068400
- Horvu_MOREX_1H01G226300

Protein biosynthesis > translation initiation > mRNA loading (13):
Horvu_MOREX_4H01G324300, Horvu_MOREX_4H01G340200, Horvu_MOREX_2H01G279000, Horvu_MOREX_1H01G248000, Horvu_MOREX_5H01G277600, Horvu_MOREX_3H01G699700, Horvu_MOREX_2H01G566700, Horvu_MOREX_7H01G580300, Horvu_MOREX_6H01G140100, Horvu_MOREX_2H01G498700, Horvu_MOREX_7H01G376600, Horvu_MOREX_2H01G521200, Horvu_MOREX_2H01G527100

Protein biosynthesis > translation initiation > eIF2A-eIF5B initiator tRNA carrier complex (2):
Horvu_MOREX_1H01G615100, Horvu_MOREX_6H01G327000

Identifier: 17.4
Parent bin: Protein biosynthesis
Child terms with annotated genes: Protein biosynthesis > translation initiation > Pre-Initiation Complex (PIC) module (43); Protein biosynthesis > translation initiation > mRNA loading (13); Protein biosynthesis > translation initiation > eIF2A-eIF5B initiator tRNA carrier complex (2)
